C5-Branched dibasic acid metabolism in Halobacillus ihumii
Subsystem of 2686092.3 (emmamglass/ProbioticsAndWomensHealth), a genome-scale metabolic model of Halobacillus ihumii. It holds 3 reactions and 5 genes.
The model file names no subsystems; reactions are grouped by the subsystem or pathway that their identifiers have in BiGG, VMH, KEGG or MetaCyc, so a group may be only a fragment of its pathway.
Identifiers like cag:Cagg_1330 are KEGG genes, often of other species, which seem to stand in for this genome's matching genes.

1. Succinyl-CoA:citramalate CoA-transferase (rxn02258_c), EC 2.8.3.7
   S-Citramalate + Succinyl-CoA <-> L-Citramalyl-CoA + Succinate  (cytosol)
   Genes: cag:Cagg_1330 or rue:DT065_03740 or rca:Rcas_0910

2. Succinyl-CoA:citramalate CoA-transferase (rxn01734_c), EC 2.8.3.20, 2.8.3.7
   Itaconate + Succinyl-CoA <-> Itaconyl-CoA + Succinate  (cytosol)
   Genes: rue:DT065_03740

3. Itaconate--CoA ligase (ADP-forming) (rxn30152_c), EC 6.2.1.5
   ATP + CoA + Itaconate <-> ADP + Phosphate + Itaconyl-CoA  (cytosol)
   Genes: hli:HLI_01750 or hmn:HM131_11850